# Riboflavin metabolism - Flavobacteriaceae bacterium AU392
KEGG pathway fbq00740
Organism: Flavobacteriaceae bacterium AU392 (Prokaryotes > Bacteria > Bacteroidota > unclassified Flavobacteriaceae)
The steps and any description are KEGG's general ones. This genome's genes are matched to them by orthology.
Class: Metabolism > Metabolism of cofactors and vitamins

[Riboflavin biosynthesis, plants and bacteria, GTP => riboflavin/FMN/FAD (module M00125, partly present)]
(1) GTP => 2,5-Diamino-6-(5-phospho-D-ribosylamino)pyrimidin-4(3H)-one. GTP + 4 H2O <=> Formate + 2,5-Diamino-6-(5-phospho-D-ribosylamino)pyrimidin-4(3H)-one + 2 Orthophosphate (R00425, EC 3.5.4.25). Catalysed by 3,4-dihydroxy 2-butanone 4-phosphate synthase / GTP cyclohydrolase II: ribB (D1817_07905).
(2) 2,5-Diamino-6-(5-phospho-D-ribosylamino)pyrimidin-4(3H)-one => 5-Amino-6-(5'-phosphoribosylamino)uracil. 2,5-Diamino-6-(5-phospho-D-ribosylamino)pyrimidin-4(3H)-one + H2O <=> 5-Amino-6-(5'-phosphoribosylamino)uracil + Ammonia (R03459, EC 3.5.4.26). Catalysed by diaminohydroxyphosphoribosylaminopyrimidine deaminase / 5-amino-6-(5-phosphoribosylamino)uracil reductase: ribD (D1817_11900).
(3) 5-Amino-6-(5'-phosphoribosylamino)uracil => 5-Amino-6-(5'-phospho-D-ribitylamino)uracil. 5-Amino-6-(5'-phospho-D-ribitylamino)uracil + NADP+ <=> 5-Amino-6-(5'-phosphoribosylamino)uracil + NADPH + H+ (R03458, EC 1.1.1.193). Catalysed by diaminohydroxyphosphoribosylaminopyrimidine deaminase / 5-amino-6-(5-phosphoribosylamino)uracil reductase: ribD.
(4) 5-Amino-6-(5'-phospho-D-ribitylamino)uracil => 5-Amino-6-(1-D-ribitylamino)uracil. Reaction R07280. No gene is listed for this step.
(5) New starting compound: D-Ribulose 5-phosphate => L-3,4-Dihydroxybutan-2-one 4-phosphate. D-Ribulose 5-phosphate <=> L-3,4-Dihydroxybutan-2-one 4-phosphate + Formate (R07281, EC 4.1.99.12). Catalysed by 3,4-dihydroxy 2-butanone 4-phosphate synthase / GTP cyclohydrolase II: ribB.
(6) 5-Amino-6-(1-D-ribitylamino)uracil + L-3,4-Dihydroxybutan-2-one 4-phosphate => 6,7-Dimethyl-8-(D-ribityl)lumazine. 5-Amino-6-(1-D-ribitylamino)uracil + L-3,4-Dihydroxybutan-2-one 4-phosphate <=> 6,7-Dimethyl-8-(D-ribityl)lumazine + 2 H2O + Orthophosphate (R04457, EC 2.5.1.78). Catalysed by 6,7-dimethyl-8-ribityllumazine synthase: D1817_06540.
(7) 6,7-Dimethyl-8-(D-ribityl)lumazine => Riboflavin. 2 6,7-Dimethyl-8-(D-ribityl)lumazine <=> Riboflavin + 5-Amino-6-(1-D-ribitylamino)uracil (R00066, EC 2.5.1.9). Catalysed by riboflavin synthase: D1817_01910.
(8) Riboflavin => FMN. ATP + Riboflavin <=> ADP + FMN (R00549, EC 2.7.1.26). Catalysed by riboflavin kinase / FMN adenylyltransferase: D1817_14620.
(9) FMN => FAD. ATP + FMN <=> Diphosphate + FAD (R00161, EC 2.7.7.2). Catalysed by riboflavin kinase / FMN adenylyltransferase: D1817_14620.
